Organism: Lampropedia hyalina DSM 16112. Proteins placed by automatic annotation (unreviewed entries).

Sub-pathway: NAD(+) from deamido-NAD(+) (L-Gln route)
Step 1 of 1: NAD(+) synthase (glutamine-hydrolyzing) (EC 6.3.5.1). Genes: nadE (SAMN02745117_00446, A0A1M4UDU7)
  deamido-NAD(+) + L-glutamine + ATP + H2O = L-glutamate + AMP + diphosphate + NAD(+) + H(+) [RHEA:24384]

Sub-pathway: iminoaspartate from L-aspartate (oxidase route)
Step 1 of 1: L-aspartate oxidase (EC 1.4.3.16). Genes: SAMN02745117_00041 (A0A1M4S9D8)
  L-aspartate + O2 = iminosuccinate + H2O2 [RHEA:25876]

Sub-pathway: nicotinate D-ribonucleotide from nicotinate
Step 1 of 1: nicotinate phosphoribosyltransferase (EC 6.3.4.21). Genes: pncB (SAMN02745117_02373, A0A1M5DFL2)
  5-phospho-alpha-D-ribose 1-diphosphate + nicotinate + ATP + H2O = nicotinate beta-D-ribonucleotide + ADP + phosphate + diphosphate [RHEA:36163]

Sub-pathway: quinolinate from iminoaspartate
Step 1 of 1: quinolinate synthase (EC 2.5.1.72). Genes: SAMN02745117_00040 (A0A1M4S947)
  iminosuccinate + dihydroxyacetone phosphate = quinolinate + phosphate + 2 H2O + H(+) [RHEA:25888]

Sub-pathway: nicotinate D-ribonucleotide from quinolinate
Step 1 of 1: nicotinate-nucleotide diphosphorylase (carboxylating) (EC 2.4.2.19). Genes: SAMN02745117_00039 (A0A1M4S920)
  nicotinate beta-D-ribonucleotide + CO2 + diphosphate = quinolinate + 5-phospho-alpha-D-ribose 1-diphosphate + 2 H(+) [RHEA:12733]

Pathway: NAD(+) biosynthesis (cofactor biosynthesis) in Lampropedia hyalina DSM 16112.
